A KEGG organism pathway
Organism: Quercus lobata (valley oak) (Eukaryotes > Plants > Eudicots > Beech family)
Derived from the reference map by orthology, which does not show that the pathway is active here.
Only part of this genome's gene assignments is listed here.

Genes:
- POP1 (115982349): uncharacterized protein LOC115982349 [K01164; EC 3.1.26.5]
- 115956295: 18S ribosomal RNA [K01979]
- 115969666: 18S ribosomal RNA [K01979]
- 115973723: 18S ribosomal RNA [K01979]
- 115969669: 28S ribosomal RNA [K01982]
- 115956103: 5.8S ribosomal RNA [K01986]
- 115956309: 5.8S ribosomal RNA [K01986]
- 115969690: 5.8S ribosomal RNA [K01986]
- 115988188: 5.8S ribosomal RNA [K01986]
- CKA3 (115971433): casein kinase II subunit alpha-2 [K03097; EC 2.7.11.1]
- 115994485: casein kinase II subunit alpha [K03097; EC 2.7.11.1]
- 115964184: translation initiation factor 6 [K03264]
- EMB1687 (115959333): probable ribonuclease P\/MRP protein subunit POP5 [K03537; EC 3.1.26.5]
- 115961123: probable ribonuclease P\/MRP protein subunit POP5 [K03537; EC 3.1.26.5]
- 115975468: probable ribonuclease P\/MRP protein subunit POP5 [K03537; EC 3.1.26.5]
- 115986572: probable ribonuclease P\/MRP protein subunit POP5 isoform X1 [K03537; EC 3.1.26.5]
- 115953709: ribonuclease P protein subunit p29-like [K03538; EC 3.1.26.5]
- 115981686: ribonuclease P protein subunit p29-like [K03538; EC 3.1.26.5]
- GAF1 (115978807): uncharacterized protein LOC115978807 [K03539; EC 3.1.26.5]
- 115965529: serine\/threonine-protein kinase RIO1-like [K07178; EC 2.7.11.1]
- 115969056: serine\/threonine-protein kinase rio2 [K07179; EC 2.7.11.1]
- NMD3 (115991945): 60S ribosomal export protein NMD3 [K07562]
- 115992534: RNA 3'-terminal phosphate cyclase-like protein [K11108]
- 115951326: H/ACA ribonucleoprotein complex subunit 1 [K11128]
- 115962684: H/ACA ribonucleoprotein complex subunit 2 [K11129]
- NOP10 (115962117): H/ACA ribonucleoprotein complex subunit 3 [K11130]
- 115953134: H/ACA ribonucleoprotein complex subunit 4-like [K11131; EC 5.4.99.-]
- 115974738: RNA-binding protein NOB1 [K11883]
- XRN3 (115974474): 5'-3' exoribonuclease 2 [K12619; EC 3.1.13.-]
- 115977057: NHP2-like protein 1 [K12845]
- 115976690: oligoribonuclease [K13288; EC 3.1.-.-]
- 115960936: exportin-1 [K14290]
- 115958719: small nucleolar RNA U3 [K14483]
- 115994712: N-acetyltransferase 10 [K14521; EC 2.3.1.-]
- 115981154: ribosome assembly protein 1 [K14536; EC 3.6.5.-]
- ATNUG2 (115954780): nuclear GTP-binding protein [K14537]
- 115982403: large subunit GTPase 1 [K14539; EC 3.6.1.-]
- 115986650: U3 small nucleolar RNA-associated protein 22 [K14544]
- 115975870: ribosomal RNA-processing protein 7 [K14545]
- 115994994: U3 small nucleolar RNA-associated protein 5 [K14546]
- 115960913: U3 small nucleolar RNA-associated protein 10 [K14550]
- 115977442: NET1-associated nuclear protein 1 (U3 small nucleolar RNA-associated protein 17) [K14552]
- 115976635: U3 small nucleolar RNA-associated protein 18 [K14553]
- 115968364: U3 small nucleolar RNA-associated protein 21 [K14554]
- TOZ (115959916): U3 small nucleolar RNA-associated protein 13 [K14555]
- 115952799: U3 small nucleolar RNA-associated protein 12 [K14556]
- 115992057: U3 small nucleolar RNA-associated protein 6 [K14557]
- 115964082: U3 small nucleolar RNA-associated protein MPP10 [K14559]
- 115960715: U3 small nucleolar ribonucleoprotein protein IMP3-like [K14560]
- 115976237: U3 small nucleolar ribonucleoprotein protein IMP3-like [K14560]
- IMP4 (115987219): U3 small nucleolar ribonucleoprotein protein IMP4 [K14561]
- 115963321: nucleolar protein 56 [K14564]
- 115981493: nucleolar protein 58 [K14565]
- 115983450: rRNA-processing protein FCF1 homolog [K14566]
- 115971242: U3 small nucleolar RNA-associated protein 14 [K14567]
- 115952369: ribosomal RNA small subunit methyltransferase NEP1-like [K14568; EC 2.1.1.260]
- 115958561: ribosomal RNA small subunit methyltransferase NEP1-like [K14568; EC 2.1.1.260]
- 115982965: ribosome biogenesis protein BMS1 [K14569]
- 115989521: midasin [K14572]
- 115969405: nucleolar protein 4 [K14573]
- 115961033: ribosome maturation protein SDO1 [K14574]
- AAK6 (115989177): adenylate kinase isoenzyme 6 homolog [K18532; EC 2.7.4.3]

The pathway described above: Ribosome biogenesis in eukaryotes - Quercus lobata (valley oak)
KEGG pathway qlo03008
Class: Genetic Information Processing > Translation
